Pathway: Fanconi anemia pathway - Haliotis cracherodii (black abalone)
KEGG pathway hcra03460
Organism: Haliotis cracherodii (black abalone) (Eukaryotes > Animals > other Protostomes > Mollusks)
The steps and any description are KEGG's general ones. This genome's genes are matched to them by orthology.
Only part of this genome's gene assignments is listed here.
Class: Genetic Information Processing > Replication and repair

Interactions and regulation (reference wiring, genes placed by orthology):
- Key: -> activation, -| inhibition, => induced expression, =| repressed expression, --- binding, -+- dissociation, ..> indirect effect, -/- lost interaction, ... state change.
- The complex of 139445345 [ATRIP] + 139466964 [ATR] phosphorylates 139452422 [FANCI]
- 139475249 [WDR48] -| 139442848 [FANCL]
- 139451852 [FAAP24] --- 139469138 [TELO2]
- 139469138 [TELO2] -> 139466964 [ATR]
- The complex of 139442848 [FANCL] + 139474817 [FAAP100] + 139477856 [APITD1]/139469166 [STRA13] + 139451852 [FAAP24] + 139470849 [HES1] group (139470849 [HES1], 139471180 [HES1], 139471685 [HES1], 139471741 [HES1], 139477777 [HES1]) ubiquitinates 139452422 [FANCI] and 139444896 [FANCD2]
- 139444896 [FANCD2] -> 139477165 [FAN1]
- 139477165 [FAN1] -> the complex of 139470096 [MLH1] + 139468747 [PMS2]
- the complex of 139469213 [BLM] + 139478804 [RMI2] + 139469263 [TOP3] --- 139477416 [RFA1]/139479794 [RFA2]/139464541 [RPA3]
- 139455652 [BRIP1] -> the complex of 139470096 [MLH1] + 139468747 [PMS2]

Genes:
- 139469263: DNA topoisomerase 3-alpha-like [K03165; EC 5.6.2.1]
- 139442137: DNA polymerase eta [K03509; EC 2.7.7.7]
- 139458994: DNA polymerase iota [K03510; EC 2.7.7.7]
- 139466389: DNA polymerase kappa [K03511; EC 2.7.7.7]
- 139477729: DNA repair protein REV1 [K03515; EC 2.7.7.-]
- 139442687: DNA repair protein RAD51 [K04482]
- 139470849: transcription factor HES-1-like [K06054]
- 139471180: transcription factor HES-4-B-like [K06054]
- 139471685: transcription factor HES-1-B-like [K06054]
- 139471741: transcription factor HES-1-B-like [K06054]
- 139477777: enhancer of split m7 protein-like [K06054]
- 139466964: serine/threonine-protein kinase ATR [K06640; EC 2.7.11.1]
- 139477416: replication factor A1 [K07466]
- 139470096: DNA mismatch repair protein MLH1 [K08734]
- 139443965: crossover junction endonuclease MUS81 [K08991; EC 3.1.22.-]
- 139442848: E3 ubiquitin-protein ligase FANCL [K10606; EC 2.3.2.27]
- 139479794: replication factor A2 [K10739]
- 139464541: replication factor A3 [K10740]
- 139478926: DNA excision repair protein ERCC-4 [K10848; EC 3.1.-.-]
- 139469674: DNA excision repair protein ERCC-1 [K10849]
- 139468747: DNA mismatch repair protein PMS2 [K10858]
- 139455358: RAD51-like protein 2 [K10870]
- 139469696: crossover junction endonuclease EME1-like [K10882; EC 3.1.22.-]
- 139444896: fanconi anemia group D2 protein [K10891]
- 139452422: fanconi anemia group I protein [K10895]
- 139451852: fanconi anemia-associated protein [K10898]
- 139469213: bloom syndrome protein [K10901; EC 5.6.2.4]
- 139445345: ATR interacting protein [K10905]
- 139474817: fanconi anemia core complex 100 kDa subunit [K10993]
- 139469138: telomere length regulation protein [K11137]
- 139477856: centromere protein S [K11511]
- 139456506: structure-specific endonuclease subunit SLX1 [K15078; EC 3.6.1.-]
- 139469166: centromere protein X [K15360]
- 139475249: WD repeat-containing protein 48 [K15361]
- 139455652: fanconi anemia group J protein [K15362; EC 5.6.2.3]
- 139477165: fanconi-associated nuclease 1 [K15363; EC 3.1.21.-, 3.1.4.1]
- 139478804: RecQ-mediated genome instability protein 2 [K15365]
